Thiamine biosynthesis in Kiritimatiella glycovorans L21-Fru-AB

Genome GCF_001017655.1 (Other_Bacteria); 7 of 11 orthologous groups present.

- ThiC, 4-amino-2-methyl-5-hydroxymethylpyrimidine (HMP) synthase ThiC (COG0422; EC 4.1.99.17): L21SP4_RS03920 (WP_074041380.1, 549 aa)
  5-amino-1-(5-phospho-beta-D-ribosyl)imidazole + S-adenosyl-L-methionine = 4-amino-2-methyl-5-(phosphooxymethyl)pyrimidine + CO + 5'-deoxyadenosine + formate + L-methionine + 3 H(+)
- ThiD, Hydroxymethylpyrimidine/phosphomethylpyrimidine kinase (COG0351; EC 2.7.1.49;EC 2.7.4.7): L21SP4_RS01665 (WP_236682515.1, 254 aa)
  4-amino-5-hydroxymethyl-2-methylpyrimidine + ATP = 4-amino-2-methyl-5-(phosphooxymethyl)pyrimidine + ADP + H(+); 4-amino-2-methyl-5-(phosphooxymethyl)pyrimidine + ATP = 4-amino-2-methyl-5-(diphosphooxymethyl)pyrimidine + ADP
- ThiS, Sulfur carrier protein ThiS (COG2104): L21SP4_RS08525 (WP_052882253.1, 66 aa)
- ThiE, Thiamine monophosphate synthase (COG0352; EC 2.5.1.3): L21SP4_RS08505 (WP_144413807.1, 209 aa)
  (1) 2-[(2R,5Z)-2-carboxy-4-methylthiazol-5(2H)-ylidene]ethyl phosphate + 4-amino-2-methyl-5-(diphosphooxymethyl)pyrimidine + 2 H(+) = thiamine phosphate + CO2 + diphosphate. (2) 2-(2-carboxy-4-methylthiazol-5-yl)ethyl phosphate + 4-amino-2-methyl-5-(diphosphooxymethyl)pyrimidine + 2 H(+) = thiamine phosphate + CO2 + diphosphate. (3) 4-methyl-5-(2-phosphooxyethyl)-thiazole + 4-amino-2-methyl-5-(diphosphooxymethyl)pyrimidine + H(+) = thiamine phosphate + diphosphate
- ThiG, Thiazole synthase ThiGH, ThiG subunit (COG2022; EC 2.8.1.10): L21SP4_RS08520 (WP_052882252.1, 263 aa)
  [ThiS sulfur-carrier protein]-C-terminal-Gly-aminoethanethioate + 2-iminoacetate + 1-deoxy-D-xylulose 5-phosphate = [ThiS sulfur-carrier protein]-C-terminal Gly-Gly + 2-[(2R,5Z)-2-carboxy-4-methylthiazol-5(2H)-ylidene]ethyl phosphate + 2 H2O + H(+)
- ThiH, 2-iminoacetate synthase ThiH (COG1060; EC 4.1.99.19): L21SP4_RS08515 (WP_074041434.1, 369 aa), L21SP4_RS09095 (WP_052882359.1, 491 aa)
  L-tyrosine + S-adenosyl-L-methionine + NADPH = 2-iminoacetate + 4-methylphenol + 5'-deoxyadenosine + L-methionine + NADP(+)
- ThiL, Thiamine monophosphate kinase (COG0611; EC 2.7.4.16): L21SP4_RS06925 (WP_052881970.1, 308 aa)
  thiamine phosphate + ATP = thiamine diphosphate + ADP
Not found in this genome: ThiI (COG0301), ThiM (COG2145), ThiN (COG1564), ThiR (COG1992)
